# Folate biosynthesis - Candidatus Steffania adelgidicola
KEGG pathway sade00790
Organism: Candidatus Steffania adelgidicola (Prokaryotes > Bacteria > other Gammaproteobacteria > Steffania)
Projected from a reference pathway through KEGG orthologs, so not all of it need apply to this organism.
Class: Metabolism > Metabolism of cofactors and vitamins

PreQ1 biosynthesis, GTP => 7-Aminomethyl-7-deazaguanine (module M00988, complete in this genome)
Step 1: GTP => Formamidopyrimidine nucleoside triphosphate. GTP + H2O <=> Formamidopyrimidine nucleoside triphosphate (R00428, EC 3.5.4.16). Catalysed by GTP cyclohydrolase IA: folE (GFK82_00022).
Step 2: Formamidopyrimidine nucleoside triphosphate => 2,5-Diaminopyrimidine nucleoside triphosphate. Formamidopyrimidine nucleoside triphosphate + H2O <=> 2,5-Diaminopyrimidine nucleoside triphosphate + Formate (R05046, EC 3.5.4.16). Catalysed by GTP cyclohydrolase IA: folE.
Step 3: 2,5-Diaminopyrimidine nucleoside triphosphate <=> 2,5-Diamino-6-(5'-triphosphoryl-3',4'-trihydroxy-2'-oxopentyl)-amino-4-oxopyrimidine (R05048, EC 3.5.4.16). Catalysed by GTP cyclohydrolase IA: folE.
Step 4: 2,5-Diamino-6-(5'-triphosphoryl-3',4'-trihydroxy-2'-oxopentyl)-amino-4-oxopyrimidine => 7,8-Dihydroneopterin 3'-triphosphate. 7,8-Dihydroneopterin 3'-triphosphate + H2O <=> 2,5-Diamino-6-(5'-triphosphoryl-3',4'-trihydroxy-2'-oxopentyl)-amino-4-oxopyrimidine (R04639, EC 3.5.4.16). Catalysed by GTP cyclohydrolase IA: folE.
Step 5: 7,8-Dihydroneopterin 3'-triphosphate => 6-Carboxy-5,6,7,8-tetrahydropterin. 7,8-Dihydroneopterin 3'-triphosphate + H2O <=> 6-Carboxy-5,6,7,8-tetrahydropterin + Acetaldehyde + Triphosphate (R09959, EC 4.1.2.50). Catalysed by 6-pyruvoyltetrahydropterin/6-carboxytetrahydropterin synthase: queD (GFK82_00238).
Step 6: 6-Carboxy-5,6,7,8-tetrahydropterin => 7-Carboxy-7-carbaguanine. 6-Carboxy-5,6,7,8-tetrahydropterin <=> 7-Carboxy-7-carbaguanine + Ammonia (R10002, EC 4.3.99.3). Catalysed by 7-carboxy-7-deazaguanine synthase: queE (GFK82_00413).
Step 7: 7-Carboxy-7-carbaguanine => 7-Cyano-7-carbaguanine. 2 ATP + Ammonia + 7-Carboxy-7-carbaguanine <=> 2 AMP + 2 Diphosphate + 7-Cyano-7-carbaguanine (R09978, EC 6.3.4.20). Catalysed by 7-cyano-7-deazaguanine synthase: queC (GFK82_00606).
Step 8: 7-Cyano-7-carbaguanine => 7-Aminomethyl-7-carbaguanine. 7-Aminomethyl-7-carbaguanine + 2 NADP+ <=> 7-Cyano-7-carbaguanine + 2 NADPH + 2 H+ (R07605, EC 1.7.1.13). Catalysed by 7-cyano-7-deazaguanine reductase: queF (GFK82_00420).

Tetrahydrofolate biosynthesis, GTP => THF (module M00126, partly present)
Step 1: GTP => Formamidopyrimidine nucleoside triphosphate. Reaction R00428 (folE), as in step 1 of module M00988.
Step 2: Formamidopyrimidine nucleoside triphosphate => 2,5-Diaminopyrimidine nucleoside triphosphate. Reaction R05046 (folE), as in step 2 of module M00988.
Step 3: 2,5-Diaminopyrimidine nucleoside triphosphate => 2,5-Diamino-6-(5'-triphosphoryl-3',4'-trihydroxy-2'-oxopentyl)-amino-4-oxopyrimidine. Reaction R05048 (folE), as in step 3 of module M00988.
Step 4: 2,5-Diamino-6-(5'-triphosphoryl-3',4'-trihydroxy-2'-oxopentyl)-amino-4-oxopyrimidine => 7,8-Dihydroneopterin 3'-triphosphate. Reaction R04639 (folE), as in step 4 of module M00988.
Step 5: 7,8-Dihydroneopterin 3'-triphosphate => Dihydroneopterin phosphate. Reaction R04638. No gene is listed for this step.
Step 6: Dihydroneopterin phosphate => 7,8-Dihydroneopterin. Reaction R04621. No gene is listed for this step.
Step 7: 7,8-Dihydroneopterin => 6-(Hydroxymethyl)-7,8-dihydropterin. Reaction R03504. No gene is listed for this step.
Step 8: 6-(Hydroxymethyl)-7,8-dihydropterin => 6-Hydroxymethyl-7,8-dihydropterin diphosphate. Reaction R03503. No gene is listed for this step.
Step 9: From the product of step 7: 6-(Hydroxymethyl)-7,8-dihydropterin => Dihydropteroate. Reaction R03066. No gene is listed for this step.
Step 10: From the product of step 8: 6-Hydroxymethyl-7,8-dihydropterin diphosphate => Dihydropteroate. Reaction R03067. No gene is listed for this step.
Step 11: Dihydropteroate => Dihydrofolate. ATP + Dihydropteroate + L-Glutamate <=> ADP + Orthophosphate + Dihydrofolate (R02237, EC 6.3.2.12, 6.3.2.17). Catalysed by dihydrofolate synthase / folylpolyglutamate synthase: folC (GFK82_00196).
Step 12: Dihydrofolate <=> Tetrahydrofolate. Tetrahydrofolate + NAD+ <=> Dihydrofolate + NADH + H+ (R00936, EC 1.5.1.3). Catalysed by dihydrofolate reductase: folA (GFK82_00769). Alternatively: Tetrahydrofolate + NADP+ <=> Dihydrofolate + NADPH + H+ (R00939, EC 1.5.1.3). Catalysed by dihydrofolate reductase: folA.

Further reactions
GTP => 2,5-Diamino-6-(5-phospho-D-ribosylamino)pyrimidin-4(3H)-one. GTP + 4 H2O <=> Formate + 2,5-Diamino-6-(5-phospho-D-ribosylamino)pyrimidin-4(3H)-one + 2 Orthophosphate (R00425, EC 3.5.4.25). Catalysed by GTP cyclohydrolase II: ribA (GFK82_00749).
7,8-Dihydroneopterin 3'-triphosphate => 6-Pyruvoyltetrahydropterin. 7,8-Dihydroneopterin 3'-triphosphate <=> 6-Pyruvoyltetrahydropterin + Triphosphate (R04286, EC 4.2.3.12). Catalysed by 6-pyruvoyltetrahydropterin/6-carboxytetrahydropterin synthase: queD.
Dihydrofolate <=> Folate. Dihydrofolate + NAD+ <=> Folate + NADH + H+ (R02235, EC 1.5.1.3). Catalysed by dihydrofolate reductase: folA.
Folate => Tetrahydrofolate. Tetrahydrofolate + 2 NAD+ <=> Folate + 2 NADH + 2 H+ (R00937, EC 1.5.1.3). Catalysed by dihydrofolate reductase: folA.
Tetrahydrofolate <=> THF-L-glutamate. ATP + Tetrahydrofolate + L-Glutamate <=> ADP + Orthophosphate + THF-L-glutamate (R00942, EC 6.3.2.17). Catalysed by dihydrofolate synthase / folylpolyglutamate synthase: folC.
Folate => Tetrahydrofolate. Tetrahydrofolate + 2 NADP+ <=> Folate + 2 NADPH + 2 H+ (R00940, EC 1.5.1.3). Catalysed by dihydrofolate reductase: folA.
Dihydrofolate <=> Folate. Dihydrofolate + NADP+ <=> Folate + NADPH + H+ (R02236, EC 1.5.1.3). Catalysed by dihydrofolate reductase: folA.
7,8-Dihydrobiopterin => Tetrahydrobiopterin. Tetrahydrobiopterin + NADP+ <=> 7,8-Dihydrobiopterin + NADPH + H+ (R11765, EC 1.5.1.3). Catalysed by dihydrofolate reductase: folA.
THF-polyglutamate <=> THF-polyglutamate. ATP + THF-polyglutamate(n) + L-Glutamate <=> ADP + Orthophosphate + THF-polyglutamate(n+1) (R04241, EC 6.3.2.17). Catalysed by dihydrofolate synthase / folylpolyglutamate synthase: folC.

Compounds on the reference map, across all species
GTP; Tetrahydrofolate; 5-Phospho-alpha-D-ribose 1-diphosphate; 4-Hydroxybenzoate; Chorismate; Glycolaldehyde; Dihydrobiopterin; Tetrahydrobiopterin; Dihydrofolate; Folate; 4-Aminobenzoate; Sepiapterin; Dihydropteroate; 5,6,7,8-Tetrahydromethanopterin; 6-(Hydroxymethyl)-7,8-dihydropterin; 2,5-Diamino-6-(5-phospho-D-ribosylamino)pyrimidin-4(3H)-one; Pyrimidodiazepine; 7,8-Dihydrobiopterin; THF-polyglutamate; 6-Pyruvoyltetrahydropterin; 6-Lactoyl-5,6,7,8-tetrahydropterin; 6-Hydroxymethyl-7,8-dihydropterin diphosphate; 7,8-Dihydroneopterin; 7,8-Dihydroneopterin 3'-triphosphate; Formamidopyrimidine nucleoside triphosphate; 2,5-Diaminopyrimidine nucleoside triphosphate; Molybdopterin; Dihydroneopterin phosphate; Neopterin; 7,8-Dihydromethanopterin; 2,5-Diamino-6-(5'-triphosphoryl-3',4'-trihydroxy-2'-oxopentyl)-amino-4-oxopyrimidine; Biopterin; THF-L-glutamate; 4-Amino-4-deoxychorismate; 4a-Hydroxytetrahydrobiopterin; 7-Cyano-7-carbaguanine; 7-Aminomethyl-7-carbaguanine; Molybdoenzyme molybdenum cofactor; Precursor Z; Tetrahydrosarcinapterin; Adenylated molybdopterin; Guanylyl molybdenum cofactor; 6-Carboxy-5,6,7,8-tetrahydropterin; 7-Carboxy-7-carbaguanine; L-threo-Tetrahydrobiopterin; 4-(beta-D-Ribofuranosyl)aniline 5'-phosphate; N-[(7,8-Dihydropterin-6-yl)methyl]-4-(beta-D-ribofuranosyl)aniline 5'-phosphate; 7,8-Dihydroneopterin 2'-phosphate; 7,8-Dihydroneopterin 2',3'-cyclic phosphate; 5,6,7,8-Tetrahydromonapterin; 7,8-Dihydromonapterin; 7,8-Dihydroxanthopterin; 7,8-Dihydromonapterin 3'-triphosphate; 4-(beta-D-Ribofuranosyl)phenol 5'-phosphate; (8S)-3',8-Cyclo-7,8-dihydroguanosine 5'-triphosphate; Cytidylyl molybdenum cofactor; Thio-molybdenum cofactor; 6-(1'-Hydroxy-2'-oxopropyl)-tetrahydropterin

Modules complete in this genome
PreQ1 biosynthesis, GTP => 7-Aminomethyl-7-deazaguanine (M00988)

Related pathways
Purine metabolism; Phenylalanine, tyrosine and tryptophan biosynthesis; One carbon pool by folate; Methane metabolism
